Organism: Thermosediminibacter litoriperuensis. Proteins placed by automatic annotation (unreviewed entries).

Member: phosphatidylglycerol--prolipoprotein diacylglyceryl transferase (EC 2.5.1.145). Genes: lgt (LZ11_01705, A0A5S5AN01), lgt (LZ11_00631, A0A5S5AWA0)
  L-cysteinyl-[prolipoprotein] + a 1,2-diacyl-sn-glycero-3-phospho-(1'-sn-glycerol) = an S-1,2-diacyl-sn-glyceryl-L-cysteinyl-[prolipoprotein] + sn-glycerol 1-phosphate + H(+) [RHEA:56712]

Pathway: lipoprotein biosynthesis (diacylglyceryl transfer) (protein modification) in Thermosediminibacter litoriperuensis.
